Organism: Beta vulgaris subsp. vulgaris
Source: MapMan bin assignment (MapMan store resource 534)

Genes assigned to this bin (49):
bv1_008260_zwzy, bv5_125650_fnqf, bv4_094460_sqga, bv4_094390_ccxr, bv4_094940_rnyr, bv8_192210_tktu, bv1_020100_axrz, bv9_225350_dcwa, bv4_094470_zqno, bv4_094420_qdmp, bv7_161280_gszr, bv6_133130_rnmn, bv1_008270_onix, bv6_138820_zrmw, bv7_169030_hqwu, bv5_114340_qdqq, bv5_125620_rszc, bv1_017250_hdez, bv9_209190_fwwo, bv3_067030_dkef, bv1_016830_tywa, bv9_216730_patu, bv8_186290_ihzi, bv8_198260_fjtf, bv9_218150_ukuh,
bv4_097210_jqfr, bv1_014180_cegu, bv6_152690_eupm, bv6_133180_zcrh, bv8_197070_rddu, bv5_121000_kpyy, bv9_215710_yxfx, bv5_116650_musy, bv4_094410_gszm, bv6_138790_oktq, bv6_133210_uykq, bv6_149270_zsci, bv1_008280_rdzo, bv2_042470_ypek, bv9_207260_kiyi, bv6_133170_cewx, bv3_049310_eccy, bv9_212250_yotn, bv5_125830_ship, bv_004300_tqta, bv6_133190_dtxd, bv4_094400_andk, bv1_008300_trzc, bv1_008340_zoaj

MapMan bin: Protein homeostasis > ubiquitin-proteasome system > ubiquitin-fold protein conjugation > ubiquitin conjugation (ubiquitylation) > ubiquitin-ligase E3 activities > RING-domain E3 ligase activities > RING-H2-class ligase activities > ATL-subclass ligase
Identifier: 19.2.2.1.4.3.3.1
Parent bin: Protein homeostasis > ubiquitin-proteasome system > ubiquitin-fold protein conjugation > ubiquitin conjugation (ubiquitylation) > ubiquitin-ligase E3 activities > RING-domain E3 ligase activities > RING-H2-class ligase activities
